Pathway: Flagellar assembly - Providencia zhejiangensis
KEGG pathway pzn02040
Organism: Providencia zhejiangensis (Prokaryotes > Bacteria > Enterobacteria > Providencia)
Derived from the reference map by orthology, which does not show that the pathway is active here.
Only part of this genome's gene assignments is listed here.
Class: Cellular Processes > Cell motility

[Genes]
  flgB (ACE2AM_12645): flagellar basal-body rod protein FlgB [K02387]
  flgC (ACE2AM_12640): flagellar basal-body rod protein FlgC [K02388]
  ACE2AM_12635: flagellar hook assembly protein FlgD [K02389]
  flgE (ACE2AM_12630): flagellar hook protein FlgE [K02390]
  flgG (ACE2AM_12620): flagellar basal-body rod protein FlgG [K02392]
  ACE2AM_12615: flagellar basal body L-ring protein FlgH [K02393]
  flgJ (ACE2AM_12605): peptidoglycan hydrolase FlgJ [K02395]
  flgK (ACE2AM_12600): flagellar hook-associated protein 1 [K02396]
  flgL (ACE2AM_12595): flagellar hook-associated protein 3 FlgL [K02397]
  flgM (ACE2AM_12655): negative regulator of flagellin synthesis FlgM [K02398]
  flhA (ACE2AM_12665): flagellar biosynthesis protein FlhA [K02400]
  flhB (ACE2AM_12670): flagellar biosynthesis protein FlhB [K02401]
  flhD (ACE2AM_12735): flagellar transcriptional activator FlhD [K02403]
  ACE2AM_12495: FliC/FljB family flagellin [K02406]
  fliD (ACE2AM_12500): flagellar hook-associated protein 2 [K02407]
  fliE (ACE2AM_12525): flagellar hook-basal body complex protein FliE [K02408]
  fliF (ACE2AM_12530): flagellar M-ring protein FliF [K02409]
  fliG (ACE2AM_12535): flagellar motor switch protein FliG [K02410]
  fliH (ACE2AM_12540): flagellar assembly protein FliH [K02411]
  fliI (ACE2AM_12545): flagellum-specific ATP synthase [K02412; EC 7.4.2.8]
  fliJ (ACE2AM_12550): flagellar protein FliJ [K02413]
  fliL (ACE2AM_12560): flagellar protein FliL [K02415]
  fliM (ACE2AM_12565): flagellar motor switch protein FliM [K02416]
  fliN (ACE2AM_12570): flagellar motor switch protein FliN [K02417]
  fliO (ACE2AM_12575): flagellar protein FliO/FliZ [K02418]
  fliP (ACE2AM_12580): flagellar biosynthesis protein FliP [K02419]
  fliQ (ACE2AM_12585): flagellar biosynthesis protein FliQ [K02420]
  fliR (ACE2AM_12590): flagellar biosynthesis protein FliR [K02421]
  fliS (ACE2AM_12505): flagellar secretion chaperone FliS [K02422]
  fliT (ACE2AM_12510): flagellar protein FliT [K02423]
  motA (ACE2AM_12725): chemotaxis protein MotA [K02556]
  motB (ACE2AM_12720): chemotaxis protein MotB [K02557]
  rpoD (ACE2AM_15770): RNA polymerase primary sigma factor [K03086]
  rpoN (ACE2AM_16310): RNA polymerase sigma-54 factor [K03092]
